A KEGG organism pathway
Organism: Arsenophonus apicola ArsBeeUS (Prokaryotes > Bacteria > Enterobacteria > Arsenophonus)
The steps and any description are KEGG's general ones. This genome's genes are matched to them by orthology.
Only part of this genome's gene assignments is listed here.

Genes:
- sbcB (LDL57_05895): exodeoxyribonuclease I [K01141; EC 3.1.11.1]
- ligA (LDL57_04595): NAD-dependent DNA ligase LigA [K01972; EC 6.5.1.2]
- ligB (LDL57_15120): NAD-dependent DNA ligase LigB [K01972; EC 6.5.1.2]
- dnaE (LDL57_03590): DNA polymerase III subunit alpha [K02337; EC 2.7.7.7]
- dnaN (LDL57_00010): DNA polymerase III subunit beta [K02338; EC 2.7.7.7]
- LDL57_01535: DNA polymerase III subunit chi [K02339; EC 2.7.7.7]
- holA (LDL57_10850): DNA polymerase III subunit delta [K02340; EC 2.7.7.7]
- holB (LDL57_05980): DNA polymerase III subunit delta' [K02341; EC 2.7.7.7]
- dnaQ (LDL57_03090): DNA polymerase III subunit epsilon [K02342; EC 2.7.7.7]
- dnaX (LDL57_12580): DNA polymerase III subunit gamma/tau [K02343; EC 2.7.7.7]
- LDL57_13115: DNA polymerase III subunit psi [K02344; EC 2.7.7.7]
- LDL57_09005: DNA polymerase III subunit theta [K02345; EC 2.7.7.7]
- LDL57_13300: single-stranded DNA-binding protein [K03111]
- mutS (LDL57_03430): DNA mismatch repair protein MutS [K03555]
- mutL (LDL57_01150): DNA mismatch repair protein MutL [K03572]
- mutH (LDL57_12205): DNA mismatch repair protein MutH [K03573]
- xseA (LDL57_07245): exodeoxyribonuclease VII large subunit [K03601; EC 3.1.11.6]
- xseB (LDL57_12755): exodeoxyribonuclease VII small subunit [K03602; EC 3.1.11.6]
- uvrD (LDL57_01080): DNA helicase II [K03657; EC 5.6.2.4]
- dam (LDL57_00180): adenine-specific DNA-methyltransferase [K06223; EC 2.1.1.72]
- recJ (LDL57_11500): single-stranded-DNA-specific exonuclease [K07462; EC 3.1.-.-]

Name of this pathway: Mismatch repair - Arsenophonus apicola ArsBeeUS
KEGG pathway aet03430
Class: Genetic Information Processing > Replication and repair

DNA mismatch repair (MMR) is a highly conserved biological pathway that plays a key role in maintaining genomic stability. MMR corrects DNA mismatches generated during DNA replication, thereby preventing mutations from becoming permanent in dividing cells. MMR also suppresses homologous recombination and was recently shown to play a role in DNA damage signaling. Defects in MMR are associated with genome-wide instability, predisposition to certain types of cancer including HNPCC, resistance to certain chemotherapeutic agents, and abnormalities in meiosis and sterility in mammalian systems. The Escherichia coli MMR pathway has been extensively studied and is well characterized. In E. coli, the mismatch-activated MutS-MutL-ATP complex licenses MutH to incise the nearest unmethylated GATC sequence. UvrD and an exonuclease generate a gap. This gap is filled by pol III and DNA ligase. The GATC sites are then methylated by Dam. Several human MMR proteins have been identified based on their homology to E. coli MMR proteins. These include human homologs of MutS and MutL. Although E. coli MutS and MutL proteins are homodimers, human MutS and MutL homologs are heterodimers. The role of hemimethylated dGATC sites as a signal for strand discrimination is not conserved from E. coli to human. Human MMR is presumed to be nick-directed in vivo, and is thought to discriminate daughter and template strands using a strand-specific nick.
